Organism: Halomonas alimentaria. Proteins placed by automatic annotation (unreviewed entries).

Member: glucosamine-1-phosphate N-acetyltransferase (EC 2.3.1.157); UDP-N-acetylglucosamine diphosphorylase (EC 2.7.7.23). Genes: glmU (GRB96_09430, A0A7X5AQN1)
  alpha-D-glucosamine 1-phosphate + acetyl-CoA = N-acetyl-alpha-D-glucosamine 1-phosphate + CoA + H(+) [RHEA:13725]
  N-acetyl-alpha-D-glucosamine 1-phosphate + UTP + H(+) = UDP-N-acetyl-alpha-D-glucosamine + diphosphate [RHEA:13509]
Member: UDP-3-O-(3-hydroxymyristoyl)glucosamine N-acyltransferase (EC 2.3.1.191). Genes: lpxD (GRB96_01120, A0A7X4W2D0)
  a UDP-3-O-[(3R)-3-hydroxyacyl]-alpha-D-glucosamine + a (3R)-hydroxyacyl-[ACP] = a UDP-2-N,3-O-bis[(3R)-3-hydroxyacyl]-alpha-D-glucosamine + holo-[ACP] + H(+) [RHEA:53836]
Member: lipid-A-disaccharide synthase (EC 2.4.1.182). Genes: lpxB (GRB96_01135, A0A7X5AP49)
  a lipid X + a UDP-2-N,3-O-bis[(3R)-3-hydroxyacyl]-alpha-D-glucosamine = a lipid A disaccharide + UDP + H(+) [RHEA:67828]

Pathway: LPS lipid A biosynthesis (bacterial outer membrane biogenesis) in Halomonas alimentaria.
